MapMan bin: RNA processing > RNA homeostasis > NMD Nonsense-Mediated Decay
Species: Zea mays
Database: MapMan bin assignment (MapMan store resource 537)
Identifier: 16.4.6
Parent bin: RNA processing > RNA homeostasis
Child terms with annotated genes: RNA processing > RNA homeostasis > NMD Nonsense-Mediated Decay > eRF1-eRF3 aberrant mRNA detection complex (5); RNA processing > RNA homeostasis > NMD Nonsense-Mediated Decay > SMG1C protein kinase complex (8); RNA processing > RNA homeostasis > NMD Nonsense-Mediated Decay > effector protein (UPF1) (2); RNA processing > RNA homeostasis > NMD Nonsense-Mediated Decay > co-effector protein (UPF2) (2); RNA processing > RNA homeostasis > NMD Nonsense-Mediated Decay > co-effector protein (UPF3) (2); RNA processing > RNA homeostasis > NMD Nonsense-Mediated Decay > effector protein (SMG7) (2)

RNA processing > RNA homeostasis > NMD Nonsense-Mediated Decay > eRF1-eRF3 aberrant mRNA detection complex (5):
LOC100272775, LOC100281195, LOC100285172, LOC100384492, LOC103646667

RNA processing > RNA homeostasis > NMD Nonsense-Mediated Decay > SMG1C protein kinase complex (8):
LOC100276590, LOC103643975, Zm00001d036182, Zm00001d026328, Zm00001d038492, Zm00001d028461, Zm00001d051123, LOC103654098

RNA processing > RNA homeostasis > NMD Nonsense-Mediated Decay > effector protein (UPF1) (2):
- LOC100304236 (uncharacterized LOC100304236)
- LOC100383288 (uncharacterized LOC100383288)

RNA processing > RNA homeostasis > NMD Nonsense-Mediated Decay > co-effector protein (UPF2) (2):
- LOC103627442 (regulator of nonsense transcripts UPF2)
- LOC100194141 (uncharacterized LOC100194141)

RNA processing > RNA homeostasis > NMD Nonsense-Mediated Decay > co-effector protein (UPF3) (2):
LOC103641667 LOC103646424

RNA processing > RNA homeostasis > NMD Nonsense-Mediated Decay > effector protein (SMG7) (2):
- LOC100384817 (uncharacterized LOC100384817)
- LOC100278146 (Protein SMG7)
